Urea degradation in Aquabacterium soli

Class: Nitrogen metabolism. Proteins placed by automatic annotation (unreviewed entries).

Sub-pathway: CO(2) and NH(3) from urea (urease route)
Step 1 of 1: urease (EC 3.5.1.5). Genes: ureA (EIP75_02235, A0A3R8S550), ureB (EIP75_02245, A0A3R8TEE5), ureC (EIP75_02250, A0A3R8TVI4)
  urea + 2 H2O + H(+) = hydrogencarbonate + 2 NH4(+) [RHEA:20557]
